S-adenosylmethioninamine biosynthesis in Massarina eburnea CBS 473.64

Class: Amine and polyamine biosynthesis. Proteins placed by automatic annotation (unreviewed entries).

Other members. Genes: P280DRAFT_18021 (A0A6A6SG15)
